Organism: Tarenaya hassleriana
Source: MapMan bin assignment (PLAZA 5.0)

Genes assigned to this bin (1):
- THA.LOC104802156

MapMan bin: Protein biosynthesis > ribosome biogenesis > rRNA biosynthesis > post-transcriptional rRNA modification > methylation > rRNA adenosine dimethylase (DIM1A)
Identifier: 17.1.1.2.1.1
Parent bin: Protein biosynthesis > ribosome biogenesis > rRNA biosynthesis > post-transcriptional rRNA modification > methylation
